AGORA2 Enorma massiliensis ERR1022365: Nucleotide interconversion
Organism: Enorma massiliensis ERR1022365
36 reactions and 18 genes.

reaction | equation | compartment | EC | gene rule | PMID
ADK1: Adenylate Kinase | AMP + ATP <-> 2 ADP | cytosol | 2.7.4.3 | ERR1022365.contigs.RAST.CDS.658 | -
ADPRDP: ADPribose Diphosphatase | ADPribose + Water -> AMP + 2 proton + alpha-D-Ribose 5-phosphate | cytosol | 3.6.1.13 | ERR1022365.contigs.RAST.CDS.1584 | -
ADSS: Adenylosuccinate Synthase | L-aspartate + GTP + IMP -> N6-(1,2-Dicarboxyethyl)-AMP + GDP + 2 proton + hydrogenphosphate | cytosol | 6.3.4.4 | ERR1022365.contigs.RAST.CDS.999 | -
BPNT: 3, 5-Bisphosphate Nucleotidase | Water + adenosine 3,5-bismonophosphate(4-) -> AMP + hydrogenphosphate | cytosol | 3.1.3.7, 3.1.3.97 | - | -
CYTK1: Cytidylate Kinase (CMP) | ATP + CMP <-> ADP + CDP | cytosol | 2.7.4.14, 2.7.4.25 | ERR1022365.contigs.RAST.CDS.1955 or ERR1022365.contigs.RAST.CDS.1197 | -
NDPK3: Nucleoside-Diphosphate Kinase (ATP:CDP) | ATP + CDP <-> ADP + CTP | cytosol | 2.7.4.6 | ERR1022365.contigs.RAST.CDS.427 | -
RNTR3: ribonucleoside-triphosphate reductase (CTP) | CTP + Reduced thioredoxin -> dCTP + Water + Oxidized thioredoxin | cytosol | 1.17.4.2 | ERR1022365.contigs.RAST.CDS.808 | -
NDPK7: Nucleoside-Diphosphate Kinase (ATP:dCDP) | ATP + dCDP <-> ADP + dCTP | cytosol | 2.7.4.6 | ERR1022365.contigs.RAST.CDS.427 | -
CYTK2: Cytidylate Kinase (dCMP) | ATP + dCMP <-> ADP + dCDP | cytosol | 2.7.4.13, 2.7.4.14, 2.7.4.25 | ERR1022365.contigs.RAST.CDS.1197 or ERR1022365.contigs.RAST.CDS.1955 | -
DGK1: Deoxyguanylate Kinase (dGMP:ATP) | ATP + dGMP <-> ADP + dGDP | cytosol | 2.7.4.12, 2.7.4.13, 2.7.4.8 | ERR1022365.contigs.RAST.CDS.1894 | -
NDPK5: Nucleoside-Diphosphate Kinase (ATP:dGDP) | ATP + dGDP <-> ADP + dGTP | cytosol | 2.7.4.6 | ERR1022365.contigs.RAST.CDS.427 | -
NTPTP1: Nucleoside triphosphate tripolyhydrolase | dGTP + Water -> Deoxyguanosine + triphosphate(5-) | cytosol | 3.1.5.1 | ERR1022365.contigs.RAST.CDS.450 | -
ADK2: adenylate kinase (Inorganic triphosphate) | AMP + triphosphate(5-) <-> ADP + Diphosphate | cytosol | 2.7.4.3 | ERR1022365.contigs.RAST.CDS.658 | -
DURIPP: Deoxyuridine Phosphorylase | Deoxyuridine + hydrogenphosphate <-> 2-Deoxy-D-ribose 1-phosphate + uracil | cytosol | 2.4.2.1, 2.4.2.2, 2.4.2.3, 2.4.2.4 | (ERR1022365.contigs.RAST.CDS.460 or ERR1022365.contigs.RAST.CDS.1675) or ERR1022365.contigs.RAST.CDS.1673 | -
IMPD: IMP Dehydrogenase | Water + IMP + Nicotinamide adenine dinucleotide -> proton + Nicotinamide adenine dinucleotide - reduced + Xanthosine 5-phosphate | cytosol | 1.1.1.205 | ERR1022365.contigs.RAST.CDS.1871 | -
GMPS2: GMP Synthase | ATP + L-glutamine + Water + Xanthosine 5-phosphate -> AMP + L-glutamate + GMP + 2 proton + Diphosphate | cytosol | 6.3.5.2 | ERR1022365.contigs.RAST.CDS.1528 | -
GK1: Guanylate Kinase (GMP:ATP) | ATP + GMP <-> ADP + GDP | cytosol | 2.7.4.8 | ERR1022365.contigs.RAST.CDS.1894 | -
GK2: guanylate kinase (GMPdATP) | dATP + GMP <-> dADP + GDP | cytosol | 2.7.4.8 | ERR1022365.contigs.RAST.CDS.1894 | -
NDPK8: Nucleoside-Diphosphate Kinase (ATP:dADP) | ATP + dADP <-> ADP + dATP | cytosol | 2.7.4.6 | ERR1022365.contigs.RAST.CDS.427 | -
r0345: ATP:AMP Phosphotransferase Ec:2.7.4.11 | ATP + dAMP(2-) <-> ADP + dADP | cytosol | 2.7.4.11 | ERR1022365.contigs.RAST.CDS.658 | -
NDPK1: Nucleoside-Diphosphate Kinase (ATP:GDP) | ATP + GDP <-> ADP + GTP | cytosol | 2.7.4.6 | ERR1022365.contigs.RAST.CDS.427 | -
NDPK2: Nucleoside-Diphosphate Kinase (ATP:UDP) | ATP + UDP <-> ADP + UTP | cytosol | 2.7.4.6 | ERR1022365.contigs.RAST.CDS.427 | -
CTPS1: CTP Synthase (NH3) | ATP + Ammonium + UTP -> ADP + CTP + 2 proton + hydrogenphosphate | cytosol | 6.3.4.2 | ERR1022365.contigs.RAST.CDS.726 | -
RNTR4: ribonucleoside-triphosphate reductase (UTP) | Reduced thioredoxin + UTP -> dUTP + Water + Oxidized thioredoxin | cytosol | 1.17.4.2 | ERR1022365.contigs.RAST.CDS.808 | -
NDPK6: Nucleoside-Diphosphate Kinase (ATP:dUDP) | ATP + dUDP <-> ADP + dUTP | cytosol | 2.7.4.6 | ERR1022365.contigs.RAST.CDS.427 | -
PUNP1: Purine-Nucleoside Phosphorylase (Adenosine) | Adenosine + hydrogenphosphate <-> Adenine + alpha-D-Ribose 1-phosphate | cytosol | 2.4.2.1 | ERR1022365.contigs.RAST.CDS.460 or ERR1022365.contigs.RAST.CDS.1675 | -
ADD: adenine deaminase | Adenine + Water + proton -> Hypoxanthine + Ammonium | cytosol | 3.5.4.2 | ERR1022365.contigs.RAST.CDS.1751 | -
PUNP7: Purine-Nucleoside Phosphorylase (Xanthosine) | hydrogenphosphate + xanthosine <-> alpha-D-Ribose 1-phosphate + Xanthine | cytosol | 2.4.2.-, 2.4.2.1 | ERR1022365.contigs.RAST.CDS.1675 or ERR1022365.contigs.RAST.CDS.460 | -
RNTR1: ribonucleoside-triphosphate reductase (ATP) | ATP + Reduced thioredoxin -> dATP + Water + Oxidized thioredoxin | cytosol | 1.17.4.2 | ERR1022365.contigs.RAST.CDS.808 | -
RNTR2: ribonucleoside-triphosphate reductase (GTP) | GTP + Reduced thioredoxin -> dGTP + Water + Oxidized thioredoxin | cytosol | 1.17.4.2 | ERR1022365.contigs.RAST.CDS.808 | -
TMDS: Thymidylate Synthase | dUMP + 5,10-Methylenetetrahydrofolate -> 7,8-Dihydrofolate + dTMP | cytosol | 2.1.1.45 | ERR1022365.contigs.RAST.CDS.468 | -
DTMPK: DTMP Kinase | ATP + dTMP -> ADP + dTDP | cytosol | 2.7.4.12, 2.7.4.13, 2.7.4.9 | ERR1022365.contigs.RAST.CDS.1697 | -
NDPK4: Nucleoside-Diphosphate Kinase (ATP:dTDP) | ATP + dTDP <-> ADP + dTTP | cytosol | 2.7.4.6 | ERR1022365.contigs.RAST.CDS.427 | -
UMPK: UMP Kinase | ATP + UMP <-> ADP + UDP | cytosol | 2.7.4.14, 2.7.4.22, 2.7.4.4 | - | -
CYTDK3: ITPcytidine 5-phosphotransferase | Cytidine + ITP(3-) -> CMP + proton + IDP(3-) | cytosol | 2.7.4.14 | ERR1022365.contigs.RAST.CDS.1197 or ERR1022365.contigs.RAST.CDS.1955 | -
NDPK9: Nucleoside-Diphosphate Kinase (ATP:IDP) | ATP + IDP(3-) <-> ADP + ITP(3-) | cytosol | 2.7.4.6 | ERR1022365.contigs.RAST.CDS.427 | -

Genes: ERR1022365.contigs.RAST.CDS.1751, ERR1022365.contigs.RAST.CDS.658, ERR1022365.contigs.RAST.CDS.1584, ERR1022365.contigs.RAST.CDS.999, ERR1022365.contigs.RAST.CDS.726, ERR1022365.contigs.RAST.CDS.1197, ERR1022365.contigs.RAST.CDS.1955, ERR1022365.contigs.RAST.CDS.1894, ERR1022365.contigs.RAST.CDS.1697, ERR1022365.contigs.RAST.CDS.460, ERR1022365.contigs.RAST.CDS.1675, ERR1022365.contigs.RAST.CDS.1673, ERR1022365.contigs.RAST.CDS.1528, ERR1022365.contigs.RAST.CDS.1871, ERR1022365.contigs.RAST.CDS.427, ERR1022365.contigs.RAST.CDS.450, ERR1022365.contigs.RAST.CDS.808, ERR1022365.contigs.RAST.CDS.468